MapMan bin: External stimuli response > virus > virus movement
Species: Aegilops tauschii
Database: MapMan bin assignment (PLAZA 5.0)
Identifier: 26.11.1
Parent bin: External stimuli response > virus
Child terms with annotated genes: External stimuli response > virus > virus movement > plasmodesmal protein (PDLP) (3)

External stimuli response > virus > virus movement > plasmodesmal protein (PDLP) (3):
AET2Gv20861100, AET6Gv20623200, AET7Gv20514600
